# Flagellar assembly - Skermanella cutis
KEGG pathway skt02040
Organism: Skermanella cutis (Prokaryotes > Bacteria > Alphaproteobacteria > Skermanella)
Derived from the reference map by orthology, which does not show that the pathway is active here.
Class: Cellular Processes > Cell motility

## Genes
* IGS68_22760: flagellar hook-basal body complex protein FliE [K02408]
* fliF (IGS68_23035): flagellar M-ring protein FliF [K02409]
* fliG (IGS68_23040): flagellar motor switch protein FliG [K02410]
* IGS68_23045: flagellar assembly protein FliH [K02411]
* fliI (IGS68_23085): flagellar protein export ATPase FliI [K02412; EC 7.4.2.8]
* IGS68_23080: flagellar FliJ family protein [K02413]
* IGS68_22930: flagellar hook-length control protein FliK [K02414]
* IGS68_22370: hypothetical protein [K02415]
* IGS68_22830: flagellar basal body-associated FliL family protein [K02415]
* IGS68_21610: FliM/FliN family flagellar motor switch protein [K02416]
* fliM (IGS68_22825): flagellar motor switch protein FliM [K02416]
* fliN (IGS68_23050): flagellar motor switch protein FliN [K02417]
* IGS68_22785: FliO/MopB family protein [K02418]
* fliP (IGS68_22790): flagellar type III secretion system pore protein FliP [K02419]
* fliQ (IGS68_22755): flagellar biosynthesis protein FliQ [K02420]
* IGS68_22750: flagellar biosynthetic protein FliR [K02421]
* flhA (IGS68_23060): flagellar biosynthesis protein FlhA [K02400]
* flhB (IGS68_22745): flagellar biosynthesis protein FlhB [K02401]
* flgA (IGS68_22845): flagellar basal body P-ring formation protein FlgA [K02386]
* flgB (IGS68_22770): flagellar basal body rod protein FlgB [K02387]
* flgC (IGS68_22765): flagellar basal body rod protein FlgC [K02388]
* IGS68_24445: flagellar biosynthesis protein FlgG [K02388]
* IGS68_22935: flagellar hook assembly protein FlgD [K02389]
* flgE (IGS68_22940): flagellar hook protein FlgE [K02390]
* flgF (IGS68_22835): flagellar basal-body rod protein FlgF [K02391]
* flgG (IGS68_22840): flagellar basal-body rod protein FlgG [K02392]
* IGS68_22850: flagellar basal body L-ring protein FlgH [K02393]
* IGS68_22915: flagellar basal body P-ring protein FlgI [K02394]
* IGS68_22920: rod-binding protein [K02395]
* flgK (IGS68_22990): flagellar hook-associated protein FlgK [K02396]
* IGS68_22985: hypothetical protein [K02397]
* IGS68_00545: flagellin [K02406]
* IGS68_11085: hypothetical protein [K02406]
* IGS68_22975: hypothetical protein [K02406]
* IGS68_25615: hypothetical protein [K02406]
* motA (IGS68_02045): flagellar motor stator protein MotA [K02556]
* motA (IGS68_17530): flagellar motor stator protein MotA [K02556]
* IGS68_02040: OmpA family protein [K02557]
* motB (IGS68_17525): flagellar motor protein MotB [K02557]
* rpoD (IGS68_14300): RNA polymerase sigma factor RpoD [K03086]
* IGS68_16205: sigma-70 family RNA polymerase sigma factor [K03086]
* rpoN (IGS68_20945): RNA polymerase factor sigma-54 [K03092]
* IGS68_23055: sigma-54-dependent Fis family transcriptional regulator [K10943]
